Organism: Pseudoalteromonas piscicida. Proteins placed by automatic annotation (unreviewed entries).

Sub-pathway: 7,8-diaminononanoate from 8-amino-7-oxononanoate (SAM route)
Step 1 of 1: adenosylmethionine--8-amino-7-oxononanoate transaminase (EC 2.6.1.62). Genes: bioA (CEX98_07805, A0A2A5JSJ6)
  (8S)-8-amino-7-oxononanoate + S-adenosyl-L-methionine = S-adenosyl-4-methylsulfanyl-2-oxobutanoate + (7R,8S)-7,8-diammoniononanoate [RHEA:16861]

Sub-pathway: biotin from 7,8-diaminononanoate
Step 1 of 2: dethiobiotin synthase (EC 6.3.3.3). Genes: bioD (CEX98_07785, A0A2A5JSC0)
  (7R,8S)-7,8-diammoniononanoate + CO2 + ATP = (4R,5S)-dethiobiotin + ADP + phosphate + 3 H(+) [RHEA:15805]
Step 2 of 2: biotin synthase (EC 2.8.1.6). Genes: bioB (CEX98_07800, A0A2A5JSH7)
  (4R,5S)-dethiobiotin + (sulfur carrier)-SH + 2 reduced [2Fe-2S]-[ferredoxin] + 2 S-adenosyl-L-methionine = (sulfur carrier)-H + biotin + 2 5'-deoxyadenosine + 2 L-methionine + 2 oxidized [2Fe-2S]-[ferredoxin] [RHEA:22060]

Pathway: biotin biosynthesis (cofactor biosynthesis) in Pseudoalteromonas piscicida.
